Organism: Chromobacterium violaceum. Proteins placed by automatic annotation (unreviewed entries).

Sub-pathway: D-alanine from L-alanine
Step 1 of 1: alanine racemase (EC 5.1.1.1). Genes: CBW21_16300 (A0A202B5Y3), CBW21_06875 (A0A202BC47)
  L-alanine = D-alanine [RHEA:20249]

Pathway: D-alanine biosynthesis (amino-acid biosynthesis) in Chromobacterium violaceum.
